Phytohormone action > signalling peptides > NCRP (non-cysteine-rich-peptide) category > CIF-peptide activity > CIF/TWS1-peptide receptor (GSO)
Helianthus annuus, MapMan bin assignment (PLAZA 5.0)

Identifier: 11.10.1.4.3
Parent bin: Phytohormone action > signalling peptides > NCRP (non-cysteine-rich-peptide) category > CIF-peptide activity

Genes assigned to this bin (2):
- HanXRQChr04g0118881
- HanXRQChr14g0439051
